Pathway: SNARE interactions in vesicular transport - Fusarium falciforme
KEGG pathway ffc04130
Organism: Fusarium falciforme (Eukaryotes > Fungi > Ascomycetes > Sordariomycetes)
Derived from the reference map by orthology, which does not show that the pathway is active here.
Class: Genetic Information Processing > Folding, sorting and degradation

Interactions and regulation (reference wiring, genes placed by orthology):
  Key: -> activation, -| inhibition, => induced expression, =| repressed expression, --- binding, -+- dissociation, ..> indirect effect, -/- lost interaction, ... state change.
  NCS54_00414300 [VAMP4] -> NCS54_00132700 [STX1B_2_3]/NCS54_00690600 [STX1B_2_3]
  NCS54_00414300 [VAMP4] -> the complex of NCS54_01262200 [STX16] + NCS54_00656100 [VTI1]
  NCS54_00270600 [YKT6] -> the complex of NCS54_00656100 [VTI1] + NCS54_00671500 [STX8]/NCS54_00603300 [VAM7]
  NCS54_00039900 [BET1]/NCS54_00294800 [BET1] -> the complex of NCS54_01170300 [SEC22] + NCS54_00812000 [GOSR2] + NCS54_00441000 [STX5]
  NCS54_01170300 [SEC22] -> NCS54_00101500 [SEC20]

Genes:
  NCS54_00132700: T-SNARE coiled-coil-like proteiny domain-containing protein [K08486]
  NCS54_00690600: T-SNARE coiled-coil-like proteiny domain-containing protein [K08486]
  NCS54_01262200: Hypothetical protein [K08489]
  NCS54_00441000: T-SNARE coiled-coil-like proteiny domain-containing protein [K08490]
  NCS54_00656100: T-SNARE coiled-coil-like proteiny domain-containing protein [K08493]
  NCS54_00083200: Golgi SNAP receptor complex member 1 [K08495]
  NCS54_00812000: Protein transport protein BOS1 [K08496]
  NCS54_00101500: Hypothetical protein [K08497]
  NCS54_00671500: T-SNARE coiled-coil-like proteiny domain-containing protein [K08501]
  NCS54_00603300: Hypothetical protein [K08502]
  NCS54_00039900: T-SNARE coiled-coil-like proteiny domain-containing protein [K08504]
  NCS54_00294800: Hypothetical protein [K08504]
  NCS54_00414300: Synaptobrevin 2 [K08513]
  NCS54_01006200: Synaptobrevin-like protein YKT6 [K08515]
  NCS54_00270600: Synaptobrevin-like protein YKT6 [K08516]
  NCS54_01170300: Protein transport protein SEC22 [K08517]
